One subsystem of 2787628.3 (emmamglass/ProbioticsAndWomensHealth), a genome-scale metabolic model of Treponema peruense: 8 reactions and 7 genes.
The model file names no subsystems; reactions are grouped by the subsystem or pathway that their identifiers have in BiGG, VMH, KEGG or MetaCyc, so a group may be only a fragment of its pathway.
The model names genes by KEGG entries, such as tsu:Tresu_1150. These are probably homologs, not this organism's own genes.

1. 1-Deoxy-D-Xylulose-5-Phosphate Synthase, EC 2.2.1.7
   Pyruvate + H+ + Glyceraldehyde3-phosphate → CO2 + 1-deoxy-D-xylulose5-phosphate  (cytosol)
   Genes: tsu:Tresu_1150

2. Hydroxymethylpyrimidine Kinase (Phosphorylating), EC 2.7.1.49
   Toxopyrimidine + ATP ⇌ ADP + H+ + 4-Amino-5-phosphomethyl-2-methylpyrimidine  (cytosol)
   Genes: rho:RHOM_13425

3. Hydroxymethylpyrimidine Phosphokinase, EC 2.7.4.7
   4-Amino-5-phosphomethyl-2-methylpyrimidine + ATP ⇌ ADP + 4-Amino-2-methyl-5-diphosphomethylpyrimidine  (cytosol)
   Genes: rho:RHOM_13425

4. Tmp-Ppase, EC 2.5.1.3
   4-Methyl-5--2-phosphoethyl-thiazole + 4-Amino-2-methyl-5-diphosphomethylpyrimidine + H+ ⇌ Thiamine phosphate + PPi  (cytosol)
   Genes: csci:HDCHBGLK_02135

5. Rxnqt-4191.D, EC 3.1.3.-, 3.1.3.100, 3.1.3.2
   H2O + Thiamine phosphate → Phosphate + H+ + Thiamin  (cytosol)
   Genes: tsu:Tresu_1798 or psuu:Psuf_007680

6. Thiamine Pyrophosphokinase, EC 2.7.6.2
   Thiamin + ATP ⇌ AMP + TPP + H+  (cytosol)
   Genes: tsu:Tresu_1217

7. Thiamin Diphosphate Phosphohydrolase, EC 3.6.1.15
   H2O + TPP ⇌ Phosphate + H+ + Thiamine phosphate  (cytosol)
   Genes: tsu:Tresu_1798 or psuu:Psuf_007680

8. Hydroxyethylthiazole Kinase, EC 2.7.1.50
   4-Methyl-5--2-hydroxyethyl-thiazole + ATP ⇌ ADP + H+ + 4-Methyl-5--2-phosphoethyl-thiazole  (cytosol)
   Genes: ruj:E5Z56_08045

Genes: tsu:Tresu_1150, csci:HDCHBGLK_02135, tsu:Tresu_1217, rho:RHOM_13425, tsu:Tresu_1798, psuu:Psuf_007680, ruj:E5Z56_08045

Subsystem: Thiamine metabolism